Organism: Methanothermococcus okinawensis IH1. Proteins placed by automatic annotation (unreviewed entries).

Member: 5-amino-6-(D-ribitylamino)uracil--L-tyrosine 4-hydroxyphenyl transferase (EC 2.5.1.147). Genes: cofH (Metok_0201, F8AND4)
  5-amino-6-(D-ribitylamino)uracil + L-tyrosine + S-adenosyl-L-methionine = 5-amino-5-(4-hydroxybenzyl)-6-(D-ribitylimino)-5,6-dihydrouracil + 2-iminoacetate + 5'-deoxyadenosine + L-methionine + H(+) [RHEA:55200]
Member: 7,8-didemethyl-8-hydroxy-5-deazariboflavin synthase (EC 4.3.1.32). Genes: cofG (Metok_1270, F8ALL0)
  5-amino-5-(4-hydroxybenzyl)-6-(D-ribitylimino)-5,6-dihydrouracil + S-adenosyl-L-methionine = 7,8-didemethyl-8-hydroxy-5-deazariboflavin + 5'-deoxyadenosine + L-methionine + NH4(+) + H(+) [RHEA:55204]

Pathway: coenzyme F0 biosynthesis (cofactor biosynthesis) in Methanothermococcus okinawensis IH1.
